Organism: Mucilaginibacter terrigena. Proteins placed by automatic annotation (unreviewed entries).

Member: dTDP-4-dehydrorhamnose 3,5-epimerase (EC 5.1.3.13). Genes: rfbC (EWM62_12710, A0A4Q5LL02)
  dTDP-4-dehydro-6-deoxy-alpha-D-glucose = dTDP-4-dehydro-beta-L-rhamnose [RHEA:16969]
Member: dTDP-4-dehydrorhamnose reductase (EC 1.1.1.133). Genes: rfbD (EWM62_11920, A0A4Q5LKU3)
  dTDP-beta-L-rhamnose + NADP(+) = dTDP-4-dehydro-beta-L-rhamnose + NADPH + H(+) [RHEA:21796]

Pathway: dTDP-L-rhamnose biosynthesis (carbohydrate biosynthesis) in Mucilaginibacter terrigena.
